MapMan bin: RNA biosynthesis > RNA polymerase III-dependent transcription > TFIIIb transcription factor complex > component BRF1
Species: Chenopodium quinoa
Database: MapMan bin assignment (PLAZA 5.0)
Identifier: 15.4.3.1
Parent bin: RNA biosynthesis > RNA polymerase III-dependent transcription > TFIIIb transcription factor complex

Genes assigned to this bin (2):
- LOC110726806 (transcription factor IIIB 90 kDa subunit-like)
- AUR62028157
